MapMan bin: RNA biosynthesis > RNA polymerase II-dependent transcription > transcription elongation > SPT4-SPT5 transcription elongation complex
Species: Tarenaya hassleriana
Database: MapMan bin assignment (PLAZA 5.0)
Identifier: 15.3.5.3
Parent bin: RNA biosynthesis > RNA polymerase II-dependent transcription > transcription elongation
Child terms with annotated genes: RNA biosynthesis > RNA polymerase II-dependent transcription > transcription elongation > SPT4-SPT5 transcription elongation complex > component SPT4 (2); RNA biosynthesis > RNA polymerase II-dependent transcription > transcription elongation > SPT4-SPT5 transcription elongation complex > component SPT5 (2)

RNA biosynthesis > RNA polymerase II-dependent transcription > transcription elongation > SPT4-SPT5 transcription elongation complex > component SPT4 (2):
THA.LOC104800345, THA.LOC104819361

RNA biosynthesis > RNA polymerase II-dependent transcription > transcription elongation > SPT4-SPT5 transcription elongation complex > component SPT5 (2):
THA.LOC104798874, THA.LOC104806843
